Organism: Polaromonas vacuolata. Proteins placed by automatic annotation (unreviewed entries).

Sub-pathway: iminoaspartate from L-aspartate (oxidase route)
Step 1 of 1: L-aspartate oxidase (EC 1.4.3.16). Genes: nadB (HC248_00854, A0A6H2H702)
  L-aspartate + O2 = iminosuccinate + H2O2 [RHEA:25876]

Sub-pathway: nicotinate D-ribonucleotide from nicotinate
Step 1 of 1: nicotinate phosphoribosyltransferase (EC 6.3.4.21). Genes: pncB2 (HC248_01370, A0A6H2H9C5)
  5-phospho-alpha-D-ribose 1-diphosphate + nicotinate + ATP + H2O = nicotinate beta-D-ribonucleotide + ADP + phosphate + diphosphate [RHEA:36163]

Sub-pathway: quinolinate from iminoaspartate
Step 1 of 1: quinolinate synthase (EC 2.5.1.72). Genes: nadA (HC248_00853, A0A6H2H6R4)
  iminosuccinate + dihydroxyacetone phosphate = quinolinate + phosphate + 2 H2O + H(+) [RHEA:25888]

Sub-pathway: nicotinate D-ribonucleotide from quinolinate
Step 1 of 1: nicotinate-nucleotide diphosphorylase (carboxylating) (EC 2.4.2.19). Genes: nadC (HC248_00852, A0A6H2H6R8)
  nicotinate beta-D-ribonucleotide + CO2 + diphosphate = quinolinate + 5-phospho-alpha-D-ribose 1-diphosphate + 2 H(+) [RHEA:12733]

Sub-pathway: deamido-NAD(+) from nicotinate D-ribonucleotide
Step 1 of 1: nicotinate-nucleotide adenylyltransferase (EC 2.7.7.18). Genes: nadD (HC248_01864, A0A6H2HAQ6)
  nicotinate beta-D-ribonucleotide + ATP + H(+) = deamido-NAD(+) + diphosphate [RHEA:22860]

Sub-pathway: NAD(+) from deamido-NAD(+) (L-Gln route)
Step 1 of 1: NAD(+) synthase (glutamine-hydrolyzing) (EC 6.3.5.1). Genes: nadE (HC248_02093, A0A6H2HA75)
  deamido-NAD(+) + L-glutamine + ATP + H2O = L-glutamate + AMP + diphosphate + NAD(+) + H(+) [RHEA:24384]

Pathway: NAD(+) biosynthesis (cofactor biosynthesis) in Polaromonas vacuolata.
